Organism: Mus musculus (translated from human by orthology)

Regulation collected from pathway and interaction resources:
1. E2f4 (Transcription factor E2F4) regulates transcription of [this gene product] [HTRIdb; PMID 17531812]
2. Transcription factors without a cited paper, each regulates transcription of [this gene product]: E2f1 [PAZAR, RegNetwork, TRED, DoRothEA confidence A]
3. Binding partners, no direction known: Rap1gds1 [HINT, HuRI; PMID 33961781]

Target: Diras2
Identifier: Q5PR73
Protein name: GTP-binding protein Di-Ras2